Pathway: Nicotinate and nicotinamide metabolism - Companilactobacillus zhachilii
KEGG pathway lzh00760
Organism: Companilactobacillus zhachilii (Prokaryotes > Bacteria > Bacilli > Companilactobacillus)
The steps and any description are KEGG's general ones. This genome's genes are matched to them by orthology.
Class: Metabolism > Metabolism of cofactors and vitamins

Reactions:
- Nicotinate D-ribonucleotide <=> Deamino-NAD+. ATP + Nicotinate D-ribonucleotide <=> Diphosphate + Deamino-NAD+ (R03005, EC 2.7.7.18). Catalysed by nicotinate-nucleotide adenylyltransferase: D1B17_04390, D1B17_07925.
- Deamino-NAD+ => NAD+. ATP + Deamino-NAD+ + Ammonia <=> AMP + Diphosphate + NAD+ (R00189, EC 6.3.1.5). Catalysed by NAD+ synthase: D1B17_09945.
- Succinate semialdehyde => Succinate. Succinate semialdehyde + NAD+ + H2O <=> Succinate + NADH + H+ (R00713, EC 1.2.1.16). Catalysed by succinate-semialdehyde dehydrogenase / glutarate-semialdehyde dehydrogenase: D1B17_00495.
- Succinate semialdehyde => Succinate. Succinate semialdehyde + NADP+ + H2O <=> Succinate + NADPH + H+ (R00714, EC 1.2.1.16, 1.2.1.79). Catalysed by succinate-semialdehyde dehydrogenase / glutarate-semialdehyde dehydrogenase: D1B17_00495.
- Nicotinate D-ribonucleotide <=> Nicotinate. Nicotinate D-ribonucleotide + Diphosphate + ADP + Orthophosphate <=> Nicotinate + 5-Phospho-alpha-D-ribose 1-diphosphate + ATP + H2O + H+ (R01724, EC 6.3.4.21). Catalysed by nicotinate phosphoribosyltransferase: D1B17_09950.
- Nicotinamide D-ribonucleotide <=> NAD+. ATP + Nicotinamide D-ribonucleotide <=> Diphosphate + NAD+ (R00137, EC 2.7.7.18). Catalysed by nicotinate-nucleotide adenylyltransferase: D1B17_04390, D1B17_07925.
- NAD+ => NADP+. ATP + NAD+ <=> ADP + NADP+ (R00104, EC 2.7.1.23). Catalysed by NAD+ kinase: D1B17_09125.
- NAD+ => Nicotinamide. NAD+ + Histone N6-acetyl-L-lysine + H2O <=> Nicotinamide + Histone-L-lysine + O-Acetyl-ADP-ribose + H+ (R10633, EC 2.3.1.286). Catalysed by NAD-dependent protein deacetylase/lipoamidase: D1B17_02060.
- NAD+ => Nicotinamide. NAD+ + Protein N6-acetyl-L-lysine + H2O <=> Nicotinamide + Protein lysine + O-Acetyl-ADP-ribose + H+ (R10634, EC 2.3.1.286). Catalysed by NAD-dependent protein deacetylase/lipoamidase: D1B17_02060.
- Nicotinamide D-ribonucleotide => Nicotinate D-ribonucleotide. Nicotinamide D-ribonucleotide + H2O <=> Nicotinate D-ribonucleotide + Ammonia (R02322, EC 3.5.1.42). Catalysed by nicotinamide-nucleotide amidase: D1B17_09045.
